Lagging Strand Synthesis

Organism: Drosophila melanogaster
Source: Reactome R-DME-69186

Inferred computationally, by protein orthology, from the curated human pathway; names of forms and residue numbers follow that pathway's proteins.

Evidence (PubMed): 9081985

Parent pathway: DNA strand elongation
Sub-pathways:
- Polymerase switching (followed by: Processive synthesis on the lagging strand)
- Processive synthesis on the lagging strand

Genes (sub-pathways included) (17): CG8142, DNAlig1, Dna2, Fen1, Gnf1, PCNA, PolA1, PolA2, PolD1, PolD2, Prim1, Prim2, RPA2, RPA3, RfC3, RfC38, RfC4